# Ether lipid metabolism - Aquabacterium olei
KEGG pathway aon00565
Organism: Aquabacterium olei (Prokaryotes > Bacteria > Betaproteobacteria > Aquabacterium)
The steps and any description are KEGG's general ones. This genome's genes are matched to them by orthology.
Class: Metabolism > Lipid metabolism

## Reactions
* O-1-Alk-1-enyl-2-acyl-sn-glycero-3-phosphoethanolamine => 1-(1-Alkenyl)-sn-glycero-3-phosphoethanolamine. O-1-Alk-1-enyl-2-acyl-sn-glycero-3-phosphoethanolamine + H2O <=> 1-(1-Alkenyl)-sn-glycero-3-phosphoethanolamine + Carboxylate (R07379, EC 3.1.1.4). Catalysed by phospholipase A1/A2: DEH84_16145.
* O-1-Alk-1-enyl-2-acyl-sn-glycero-3-phosphoethanolamine => 1-Alkenyl-2-acylglycerol. O-1-Alk-1-enyl-2-acyl-sn-glycero-3-phosphoethanolamine + H2O <=> 1-Alkenyl-2-acylglycerol + Ethanolamine phosphate (R07381, EC 3.1.4.3). Catalysed by phospholipase C: DEH84_05200.
* 1-Radyl-2-acyl-sn-glycero-3-phosphocholine => 1-Organyl-2-lyso-sn-glycero-3-phosphocholine. 1-Radyl-2-acyl-sn-glycero-3-phosphocholine + H2O <=> 1-Organyl-2-lyso-sn-glycero-3-phosphocholine + Carboxylate (R07387, EC 3.1.1.4). Catalysed by phospholipase A1/A2: DEH84_16145.
